Lysine biosynthesis - Gallionella capsiferriformans
KEGG pathway gca00300
Organism: Gallionella capsiferriformans (Prokaryotes > Bacteria > Betaproteobacteria > Gallionella)
Derived from the reference map by orthology, which does not show that the pathway is active here.
Class: Metabolism > Amino acid metabolism

Lysine biosynthesis, succinyl-DAP pathway, aspartate => lysine (module M00016, complete in this genome):
1. L-Aspartate => 4-Phospho-L-aspartate. ATP + L-Aspartate <=> ADP + 4-Phospho-L-aspartate (R00480, EC 2.7.2.4). Catalysed by aspartate kinase: Galf_1650.
2. 4-Phospho-L-aspartate => L-Aspartate 4-semialdehyde. L-Aspartate 4-semialdehyde + Orthophosphate + NADP+ <=> 4-Phospho-L-aspartate + NADPH + H+ (R02291, EC 1.2.1.11). Catalysed by aspartate-semialdehyde dehydrogenase: Galf_0494.
3. L-Aspartate 4-semialdehyde => (2S,4S)-4-Hydroxy-2,3,4,5-tetrahydrodipicolinate. L-Aspartate 4-semialdehyde + Pyruvate <=> (2S,4S)-4-Hydroxy-2,3,4,5-tetrahydrodipicolinate + H2O (R10147, EC 4.3.3.7). Catalysed by 4-hydroxy-tetrahydrodipicolinate synthase: Galf_2201.
4. (2S,4S)-4-Hydroxy-2,3,4,5-tetrahydrodipicolinate => 2,3,4,5-Tetrahydrodipicolinate. 2,3,4,5-Tetrahydrodipicolinate + NAD+ + H2O <=> (2S,4S)-4-Hydroxy-2,3,4,5-tetrahydrodipicolinate + NADH + H+ (R04198, EC 1.17.1.8). Catalysed by 4-hydroxy-tetrahydrodipicolinate reductase: Galf_0798, Galf_1660, Galf_2152. Alternatively: 2,3,4,5-Tetrahydrodipicolinate + NADP+ + H2O <=> (2S,4S)-4-Hydroxy-2,3,4,5-tetrahydrodipicolinate + NADPH + H+ (R04199, EC 1.17.1.8). Catalysed by 4-hydroxy-tetrahydrodipicolinate reductase: Galf_0798, Galf_1660, Galf_2152.
5. 2,3,4,5-Tetrahydrodipicolinate => N-Succinyl-2-L-amino-6-oxoheptanedioate. Succinyl-CoA + 2,3,4,5-Tetrahydrodipicolinate + H2O <=> CoA + N-Succinyl-2-L-amino-6-oxoheptanedioate (R04365, EC 2.3.1.117). Catalysed by 2,3,4,5-tetrahydropyridine-2,6-dicarboxylate N-succinyltransferase: Galf_1726.
6. N-Succinyl-2-L-amino-6-oxoheptanedioate <=> N-Succinyl-LL-2,6-diaminoheptanedioate. N-Succinyl-LL-2,6-diaminoheptanedioate + 2-Oxoglutarate <=> N-Succinyl-2-L-amino-6-oxoheptanedioate + L-Glutamate (R04475, EC 2.6.1.17). Catalysed by acetylornithine/N-succinyldiaminopimelate aminotransferase: Galf_1515, Galf_1990; N-succinyldiaminopimelate aminotransferase: Galf_1725.
7. N-Succinyl-LL-2,6-diaminoheptanedioate => LL-2,6-Diaminoheptanedioate. N-Succinyl-LL-2,6-diaminoheptanedioate + H2O <=> Succinate + LL-2,6-Diaminoheptanedioate (R02734, EC 3.5.1.18). Catalysed by succinyl-diaminopimelate desuccinylase: Galf_1729.
8. LL-2,6-Diaminoheptanedioate <=> meso-2,6-Diaminoheptanedioate (R02735, EC 5.1.1.7). Catalysed by diaminopimelate epimerase: Galf_2686.
9. meso-2,6-Diaminoheptanedioate => L-Lysine. meso-2,6-Diaminoheptanedioate <=> L-Lysine + CO2 (R00451, EC 4.1.1.20). Catalysed by diaminopimelate decarboxylase: Galf_2094.

Further reactions:
meso-2,6-Diaminoheptanedioate => UDP-N-acetylmuramoyl-L-alanyl-gamma-D-glutamyl-meso-2,6-diaminopimelate. ATP + UDP-N-acetylmuramoyl-L-alanyl-D-glutamate + meso-2,6-Diaminoheptanedioate <=> ADP + Orthophosphate + UDP-N-acetylmuramoyl-L-alanyl-gamma-D-glutamyl-meso-2,6-diaminopimelate (R02788, EC 6.3.2.13). Catalysed by UDP-N-acetylmuramoyl-L-alanyl-D-glutamate--2,6-diaminopimelate ligase: Galf_0329.
UDP-N-acetylmuramoyl-L-alanyl-gamma-D-glutamyl-meso-2,6-diaminopimelate => UDP-N-acetylmuramoyl-L-alanyl-D-glutamyl-6-carboxy-L-lysyl-D-alanyl-D-alanine. ATP + UDP-N-acetylmuramoyl-L-alanyl-gamma-D-glutamyl-meso-2,6-diaminopimelate + D-Alanyl-D-alanine <=> ADP + Orthophosphate + UDP-N-acetylmuramoyl-L-alanyl-D-glutamyl-6-carboxy-L-lysyl-D-alanyl-D-alanine (R04617, EC 6.3.2.10). Catalysed by UDP-N-acetylmuramoyl-tripeptide--D-alanyl-D-alanine ligase: Galf_0330.
L-Homoserine <=> L-Aspartate 4-semialdehyde. L-Homoserine + NAD+ <=> L-Aspartate 4-semialdehyde + NADH + H+ (R01773, EC 1.1.1.3). Catalysed by homoserine dehydrogenase: Galf_1820.
L-Homoserine <=> L-Aspartate 4-semialdehyde. L-Homoserine + NADP+ <=> L-Aspartate 4-semialdehyde + NADPH + H+ (R01775, EC 1.1.1.3). Catalysed by homoserine dehydrogenase: Galf_1820.

Modules complete in this genome:
Lysine biosynthesis, succinyl-DAP pathway, aspartate => lysine (M00016)
